L-homocysteine biosynthesis in Methylobacterium gossipiicola

Class: Amino-acid biosynthesis. Proteins placed by automatic annotation (unreviewed entries).

Sub-pathway: L-homocysteine from S-adenosyl-L-homocysteine
Step 1 of 1: adenosylhomocysteinase (EC 3.13.2.1). Genes: ahcY (SAMN05192565_103105, A0A1I2RRY2)
  S-adenosyl-L-homocysteine + H2O = L-homocysteine + adenosine [RHEA:21708]
